Organism: Mangrovivirga cuniculi. Proteins placed by automatic annotation (unreviewed entries).

Sub-pathway: D-alanine from L-alanine
Step 1 of 1: alanine racemase (EC 5.1.1.1). Genes: DCC35_00965 (A0A4D7JJ51), alr (DCC35_18730, A0A4D7JSZ4)
  L-alanine = D-alanine [RHEA:20249]

Pathway: D-alanine biosynthesis (amino-acid biosynthesis) in Mangrovivirga cuniculi.
